One subsystem of 38626 (GEMsforTrophicLevels), a genome-scale metabolic model of Phascolarctos cinereus: 4120 reactions and 636 genes (part 7 of 20).

- glycine [extracellular] + H+ [extracellular] -> glycine [cytosol] + H+ [cytosol]. HMR_6371, encoded by SLC36A4 or LOC110192849 or LOC110192862 or LOC110192900. PMID 12748860.
- ATP [cytosol] + 3 glycine [cytosol] + H2O [cytosol] -> ADP [cytosol] + 3 glycine [extracellular] + H+ [cytosol] + Pi [cytosol]. HMR_7737, encoded by SLC32A1.
- D-serine [cytosol] + glycine [extracellular] <-> D-serine [extracellular] + glycine [cytosol]. HMR_8734, encoded by SLC7A10 and SLC3A2.
- D-serine [cytosol] + glutamine [extracellular] <-> D-serine [extracellular] + glutamine [cytosol]. HMR_8733, encoded by SLC7A10 and SLC3A2.
- D-serine [extracellular] -> D-serine [cytosol]. HMR 9191, encoded by SLC7A10 and SLC3A2.
- glutamine [cytosol] + H+ [inner mitochondria] -> glutamine [mitochondria] + H+ [mitochondria]. HMR_5101, no gene assigned. PMID 11004451, 2015813.
- glutamine [mitochondria] + H+ [inner mitochondria] -> glutamine [cytosol] + H+ [mitochondria]. HMR_5102, no gene assigned.
- glutamine [cytosol] -> glutamine [mitochondria]. L-Glutamine Transport via Electroneutral Transporter, no gene assigned.
- glycine [cytosol] <-> glycine [mitochondria]. HMR_5124, encoded by SLC25A38. PMID 27476175.
- glycine [cytosol] <-> glycine [peroxisome]. HMR_3848, no gene assigned.
- glycine [lysosome] + H+ [lysosome] <-> glycine [cytosol] + H+ [cytosol]. Transport of Glycine   via Proton Symport, Reversible, Lysosomal (EC 2.7.1.31), encoded by LOC110192849 or LOC110192862 or LOC110192900. PMID 11390972, 11959859.
- ATP [cytosol] + glycine [cytosol] + H2O [cytosol] -> ADP [cytosol] + glycine [extracellular] + H+ [cytosol] + Pi [cytosol]. Secretion of Glycine  via Secretory Vesicle (ATP Driven), encoded by SLC32A1. PMID 12750892, 15383652.
- glycine [extracellular] + H+ [cytosol] + Na+ [extracellular] -> glycine [cytosol] + H+ [extracellular] + Na+ [cytosol]. HMR_9606, encoded by SLC38A5.
- H2O + Glycyl-Glycine <-> 2 glycine in the cytosol. Hydrolysis of Glycylycine for Uptake, encoded by CNDP2 or CNDP1. PMID 6993048, 4919261, 20178671, 12473676.
- H2O + Glycylsarcosine <-> glycine + sarcosine in the cytosol. Hydrolysis of Glycylsarcosine for Uptake, encoded by TPP1. PMID 6746633, 4778946, 7171621, 3293467.
- H2O + L-Prolinylglycine <-> glycine + proline in the cytosol. Hydrolysis of Glycylproline, encoded by PEPD. PMID 15552267.
- H2O + Leucyl-Glycine <-> glycine + leucine in the cytosol. Hydrolysis of Leucylglycine (EC 3.4.11.1), no gene assigned.
- H2O + Glycylleucine <-> glycine + leucine in the cytosol. Hydrolysis of Glycylleucine (EC 3.4.11.2), encoded by CNDP2 or DPEP1. PMID 4074331, 964683.
- H2O + Glycylproline <-> glycine + proline in the cytosol. Hydrolysis of Prolylglycine (EC 3.4.13.18), encoded by PEPD. PMID 14580160, 2317925, 18340504.
- proline [cytosol] -> proline [extracellular]. HMR_5087, encoded by SLC7A1 or SLC7A5 or SLC7A2 or SLC43A1 or SLC43A2 or SLC7A8 or SLC7A7 or LOC110192849 or LOC110192862 or SLC7A3 or LOC110192900. PMID 12930836, 16288981, 911815, 10049700, 10574970, 11389679, 11557028, 11564694, 12824232, 14574404.
- Na+ [extracellular] + proline [extracellular] -> Na+ [cytosol] + proline [cytosol]. HMR_5322, encoded by SLC6A20 or SLC38A4 or SLC38A2 or SLC6A15 or SLC6A7. PMID 12845534, 10823827, 11452978, 15632147.
- proline [cytosol] + serine [extracellular] <-> proline [extracellular] + serine [cytosol]. HMR_5506, encoded by SLC7A5. PMID 14770309, 14770310.
- methionine [cytosol] + proline [extracellular] <-> methionine [extracellular] + proline [cytosol]. HMR_5517, encoded by SLC7A5. PMID 14770309, 14770310.
- methionine [extracellular] + Na+ [extracellular] -> methionine [cytosol] + Na+ [cytosol]. HMR_5324, encoded by SLC6A19 or LOC110211701 or SLC38A4 or SLC38A2 or SLC6A15. PMID 12845534.
- methionine [cytosol] -> methionine [extracellular]. HMR_5073, encoded by (SLC3A2 and SLC7A8) or SLC7A1 or SLC7A5 or SLC7A2 or SLC43A1 or SLC43A2 or SLC7A7 or LOC110192849 or LOC110192862 or SLC7A3 or LOC110192900. PMID 12930836, 16288981, 911815, 10049700, 10574970, 11389679, 11557028, 11564694, 12824232, 14574404.
- methionine [cytosol] + serine [extracellular] <-> methionine [extracellular] + serine [cytosol]. HMR_5500, encoded by SLC7A5. PMID 14770309, 14770310.
- methionine [cytosol] + tryptophan [extracellular] <-> methionine [extracellular] + tryptophan [cytosol]. HMR_5512, encoded by SLC7A5. PMID 14770309, 14770310.
- methionine [cytosol] + phenylalanine [extracellular] <-> methionine [extracellular] + phenylalanine [cytosol]. HMR_5513, encoded by SLC7A5. PMID 14770309, 14770310.
- methionine [cytosol] + tyrosine [extracellular] <-> methionine [extracellular] + tyrosine [cytosol]. HMR_5514, encoded by SLC7A5. PMID 14770309, 14770310.
- leucine [cytosol] + methionine [extracellular] <-> leucine [extracellular] + methionine [cytosol]. HMR_5516, encoded by SLC7A5 and SLC3A2. PMID 14770309, 14770310.
- leucine [cytosol] + serine [extracellular] <-> leucine [extracellular] + serine [cytosol]. HMR_5505, encoded by SLC7A5. PMID 14770309, 14770310.
- leucine [cytosol] + tryptophan [extracellular] <-> leucine [extracellular] + tryptophan [cytosol]. HMR_5526, encoded by SLC7A5. PMID 14770309, 14770310.
- leucine [cytosol] + phenylalanine [extracellular] <-> leucine [extracellular] + phenylalanine [cytosol]. HMR_5535, encoded by SLC7A5 or ENSPCIG00000030349 or ENSPCIG00000037339. PMID 14770309, 14770310.
- leucine [cytosol] + tyrosine [extracellular] <-> leucine [extracellular] + tyrosine [cytosol]. HMR_5543, encoded by SLC7A5. PMID 14770309, 14770310.
- leucine [cytosol] + proline [extracellular] <-> leucine [extracellular] + proline [cytosol]. HMR_5557, encoded by SLC7A5. PMID 14770309, 14770310.
- leucine [cytosol] + valine [extracellular] <-> leucine [extracellular] + valine [cytosol]. HMR_5559, encoded by SLC7A5. PMID 14770309, 14770310.
- leucine [cytosol] + threonine [extracellular] <-> leucine [extracellular] + threonine [cytosol]. HMR_5560, encoded by SLC7A5. PMID 14770309, 14770310.
- homoserine [cytosol] + leucine [extracellular] <-> homoserine [extracellular] + leucine [cytosol]. HMR_5561, encoded by SLC7A5. PMID 14770309, 14770310.
- homoserine [cytosol] <-> homoserine [extracellular]. HMR_5441, encoded by SLC43A1. PMID 12930836, 16288981, 911815, 10049700, 10574970, 11389679, 11557028, 11564694, 12824232, 14574404.
- homoserine [cytosol] + serine [extracellular] <-> homoserine [extracellular] + serine [cytosol]. HMR_5510, encoded by SLC7A5. PMID 14770309, 14770310.
- homoserine [cytosol] + methionine [extracellular] <-> homoserine [extracellular] + methionine [cytosol]. HMR_5521, encoded by SLC7A5. PMID 14770309, 14770310.
- homoserine [cytosol] + tryptophan [extracellular] <-> homoserine [extracellular] + tryptophan [cytosol]. HMR_5531, encoded by SLC7A5 or ENSPCIG00000030349 or ENSPCIG00000037339. PMID 14770309, 14770310.
- homoserine [cytosol] + phenylalanine [extracellular] <-> homoserine [extracellular] + phenylalanine [cytosol]. HMR_5540, encoded by SLC7A5 or ENSPCIG00000030349 or ENSPCIG00000037339. PMID 14770309, 14770310.
- homoserine [cytosol] + tyrosine [extracellular] <-> homoserine [extracellular] + tyrosine [cytosol]. HMR_5548, encoded by SLC7A5. PMID 14770309, 14770310.
- homoserine [cytosol] + proline [extracellular] <-> homoserine [extracellular] + proline [cytosol]. HMR_5566, encoded by SLC7A5. PMID 14770309, 14770310.
- homoserine [cytosol] + valine [extracellular] <-> homoserine [extracellular] + valine [cytosol]. HMR_5573, encoded by SLC7A5. PMID 14770309, 14770310.
- homoserine [cytosol] + threonine [extracellular] <-> homoserine [extracellular] + threonine [cytosol]. HMR_5575, encoded by SLC7A5. PMID 14770309, 14770310.
- homoserine [cytosol] + isoleucine [extracellular] <-> homoserine [extracellular] + isoleucine [cytosol]. HMR_5577, encoded by SLC7A5. PMID 14770309, 14770310.
- homoserine [extracellular] + Na+ [extracellular] + serine [cytosol] -> homoserine [cytosol] + Na+ [cytosol] + serine [extracellular]. HMR_5800, encoded by SLC7A6. PMID 14770309, 14770310.
- homoserine [cytosol] + Na+ [extracellular] + serine [extracellular] -> homoserine [extracellular] + Na+ [cytosol] + serine [cytosol]. HMR_5645, encoded by SLC7A5 or SLC7A6. PMID 14770309, 14770310.
- homoserine [extracellular] + methionine [cytosol] + Na+ [extracellular] -> homoserine [cytosol] + methionine [extracellular] + Na+ [cytosol]. HMR_5801, encoded by SLC7A6. PMID 14770309, 14770310.
- homoserine [cytosol] + methionine [extracellular] + Na+ [extracellular] -> homoserine [extracellular] + methionine [cytosol] + Na+ [cytosol]. HMR_5660, encoded by SLC7A5 or SLC7A6. PMID 14770309, 14770310.
- homoserine [extracellular] + Na+ [extracellular] + tryptophan [cytosol] -> homoserine [cytosol] + Na+ [cytosol] + tryptophan [extracellular]. HMR_5802, encoded by SLC7A6. PMID 14770309, 14770310.
- homoserine [cytosol] + Na+ [extracellular] + tryptophan [extracellular] -> homoserine [extracellular] + Na+ [cytosol] + tryptophan [cytosol]. HMR_5675, encoded by SLC7A5 or SLC7A6. PMID 14770309, 14770310.
- homoserine [extracellular] + Na+ [extracellular] + phenylalanine [cytosol] -> homoserine [cytosol] + Na+ [cytosol] + phenylalanine [extracellular]. HMR_5803, encoded by SLC7A6. PMID 14770309, 14770310.
- homoserine [cytosol] + Na+ [extracellular] + phenylalanine [extracellular] -> homoserine [extracellular] + Na+ [cytosol] + phenylalanine [cytosol]. HMR_5690, encoded by SLC7A6. PMID 14770309, 14770310.
- homoserine [extracellular] + Na+ [extracellular] + tyrosine [cytosol] -> homoserine [cytosol] + Na+ [cytosol] + tyrosine [extracellular]. HMR_5804, encoded by SLC7A6. PMID 14770309, 14770310.
- homoserine [cytosol] + Na+ [extracellular] + tyrosine [extracellular] -> homoserine [extracellular] + Na+ [cytosol] + tyrosine [cytosol]. HMR_5705, encoded by SLC7A6. PMID 14770309, 14770310.
- homoserine [extracellular] + leucine [cytosol] + Na+ [extracellular] -> homoserine [cytosol] + leucine [extracellular] + Na+ [cytosol]. HMR_5806, encoded by SLC7A6. PMID 14770309, 14770310.
- homoserine [cytosol] + leucine [extracellular] + Na+ [extracellular] -> homoserine [extracellular] + leucine [cytosol] + Na+ [cytosol]. HMR_5735, encoded by SLC7A6. PMID 14770309, 14770310.
- homoserine [extracellular] + Na+ [extracellular] + proline [cytosol] -> homoserine [cytosol] + Na+ [cytosol] + proline [extracellular]. HMR_5807, encoded by SLC7A6. PMID 14770309, 14770310.
- homoserine [cytosol] + Na+ [extracellular] + proline [extracellular] -> homoserine [extracellular] + Na+ [cytosol] + proline [cytosol]. HMR_5750, encoded by SLC7A6. PMID 14770309, 14770310.
- homoserine [extracellular] + Na+ [extracellular] + valine [cytosol] -> homoserine [cytosol] + Na+ [cytosol] + valine [extracellular]. HMR_5809, encoded by SLC7A6. PMID 14770309, 14770310.
- homoserine [cytosol] + Na+ [extracellular] + valine [extracellular] -> homoserine [extracellular] + Na+ [cytosol] + valine [cytosol]. HMR_5780, encoded by SLC7A6. PMID 14770309, 14770310.
- homoserine [extracellular] + Na+ [extracellular] + threonine [cytosol] -> homoserine [cytosol] + Na+ [cytosol] + threonine [extracellular]. HMR_5810, encoded by SLC7A6. PMID 14770309, 14770310.
- homoserine [cytosol] + Na+ [extracellular] + threonine [extracellular] -> homoserine [extracellular] + Na+ [cytosol] + threonine [cytosol]. HMR_5795, encoded by SLC7A6. PMID 14770309, 14770310.
- homoserine [extracellular] + isoleucine [cytosol] + Na+ [extracellular] -> homoserine [cytosol] + isoleucine [extracellular] + Na+ [cytosol]. HMR_5811, encoded by SLC7A6. PMID 14770309, 14770310.
- homoserine [cytosol] + isoleucine [extracellular] + Na+ [extracellular] -> homoserine [extracellular] + isoleucine [cytosol] + Na+ [cytosol]. HMR_5826, encoded by SLC7A6. PMID 14770309, 14770310.
- homoserine [extracellular] + lysine [cytosol] + Na+ [extracellular] -> homoserine [cytosol] + lysine [extracellular] + Na+ [cytosol]. HMR_5897, encoded by SLC7A6. PMID 14770309, 14770310.
- homoserine [cytosol] + lysine [extracellular] -> homoserine [extracellular] + lysine [cytosol]. HMR_5921, encoded by SLC3A1 and SLC7A6 and SLC7A9. PMID 14770309, 14770310.
- homoserine [extracellular] + Na+ [extracellular] + ornithine [cytosol] -> homoserine [cytosol] + Na+ [cytosol] + ornithine [extracellular]. HMR_5899, encoded by SLC7A6. PMID 14770309, 14770310.
- homoserine [cytosol] + ornithine [extracellular] -> homoserine [extracellular] + ornithine [cytosol]. HMR_5953, encoded by SLC3A1 and SLC7A6 and SLC7A9. PMID 14770309, 14770310.
- histidine [cytosol] + homoserine [extracellular] + Na+ [extracellular] -> histidine [extracellular] + homoserine [cytosol] + Na+ [cytosol]. HMR_5900, encoded by SLC7A6. PMID 14770309, 14770310.
- histidine [extracellular] + serine [cytosol] -> histidine [cytosol] + serine [extracellular]. HMR_5958, encoded by SLC3A1 and SLC7A6 and SLC7A9. PMID 14770309, 14770310.
- histidine [cytosol] + Na+ [extracellular] + serine [extracellular] -> histidine [extracellular] + Na+ [cytosol] + serine [cytosol]. HMR_5845, encoded by SLC7A6. PMID 14770309, 14770310.
- histidine [extracellular] + methionine [cytosol] -> histidine [cytosol] + methionine [extracellular]. HMR_5959, encoded by SLC3A1 and SLC7A6 and SLC7A9. PMID 14770309, 14770310.
- histidine [cytosol] + methionine [extracellular] + Na+ [extracellular] -> histidine [extracellular] + methionine [cytosol] + Na+ [cytosol]. HMR_5850, encoded by SLC7A6. PMID 14770309, 14770310.
- histidine [extracellular] + tryptophan [cytosol] -> histidine [cytosol] + tryptophan [extracellular]. HMR_5960, encoded by SLC3A1 and SLC7A6 and SLC7A9. PMID 14770309, 14770310.
- histidine [cytosol] + Na+ [extracellular] + tryptophan [extracellular] -> histidine [extracellular] + Na+ [cytosol] + tryptophan [cytosol]. HMR_5855, encoded by SLC7A6. PMID 14770309, 14770310.
- histidine [extracellular] + phenylalanine [cytosol] -> histidine [cytosol] + phenylalanine [extracellular]. HMR_5961, encoded by SLC3A1 and SLC7A6 and SLC7A9. PMID 14770309, 14770310.
- histidine [cytosol] + Na+ [extracellular] + phenylalanine [extracellular] -> histidine [extracellular] + Na+ [cytosol] + phenylalanine [cytosol]. HMR_5860, encoded by SLC7A6. PMID 14770309, 14770310.
- histidine [extracellular] + tyrosine [cytosol] -> histidine [cytosol] + tyrosine [extracellular]. HMR_5962, encoded by SLC3A1 and SLC7A6 and SLC7A9. PMID 14770309, 14770310.
- histidine [cytosol] + Na+ [extracellular] + tyrosine [extracellular] -> histidine [extracellular] + Na+ [cytosol] + tyrosine [cytosol]. HMR_5865, encoded by SLC7A6. PMID 14770309, 14770310.
- histidine [extracellular] + leucine [cytosol] -> histidine [cytosol] + leucine [extracellular]. HMR_5964, encoded by SLC3A1 and SLC7A6 and SLC7A9. PMID 14770309, 14770310.
- histidine [cytosol] + leucine [extracellular] + Na+ [extracellular] -> histidine [extracellular] + leucine [cytosol] + Na+ [cytosol]. HMR_5875, encoded by SLC7A6. PMID 14770309, 14770310.
- histidine [extracellular] + proline [cytosol] -> histidine [cytosol] + proline [extracellular]. HMR_5965, encoded by SLC3A1 and SLC7A6 and SLC7A9. PMID 14770309, 14770310.
- histidine [cytosol] + Na+ [extracellular] + proline [extracellular] -> histidine [extracellular] + Na+ [cytosol] + proline [cytosol]. HMR_5880, encoded by SLC7A6. PMID 14770309, 14770310.
- histidine [extracellular] + valine [cytosol] -> histidine [cytosol] + valine [extracellular]. HMR_5967, encoded by SLC3A1 and SLC7A6 and SLC7A9. PMID 14770309, 14770310.
- histidine [cytosol] + Na+ [extracellular] + valine [extracellular] -> histidine [extracellular] + Na+ [cytosol] + valine [cytosol]. HMR_5890, encoded by SLC7A6. PMID 14770309, 14770310.
- histidine [extracellular] + threonine [cytosol] -> histidine [cytosol] + threonine [extracellular]. HMR_5968, encoded by SLC3A1 and SLC7A6 and SLC7A9. PMID 14770309, 14770310.
- histidine [cytosol] + Na+ [extracellular] + threonine [extracellular] -> histidine [extracellular] + Na+ [cytosol] + threonine [cytosol]. HMR_5895, encoded by SLC7A6. PMID 14770309, 14770310.
- histidine [extracellular] + homoserine [cytosol] -> histidine [cytosol] + homoserine [extracellular]. HMR_5969, encoded by SLC3A1 and SLC7A6 and SLC7A9. PMID 14770309, 14770310.
- histidine [cytosol] + isoleucine [extracellular] + Na+ [extracellular] -> histidine [extracellular] + isoleucine [cytosol] + Na+ [cytosol]. HMR_5905, encoded by SLC7A6. PMID 14770309, 14770310.
- histidine [extracellular] + isoleucine [cytosol] -> histidine [cytosol] + isoleucine [extracellular]. HMR_5970, encoded by SLC3A1 and SLC7A6 and SLC7A9. PMID 14770309, 14770310.
- H+ [cytosol] + histidine [cytosol] + ornithine [mitochondria] -> H+ [mitochondria] + histidine [mitochondria] + ornithine [cytosol]. HMR_6313, encoded by SLC25A15. PMID 14598172.
- histidine [mitochondria] + ornithine [cytosol] + H+ [inner mitochondria] -> H+ [mitochondria] + histidine [cytosol] + ornithine [mitochondria]. HMR_6314, encoded by SLC25A15. PMID 14598172.
- H+ [cytosol] + ornithine [mitochondria] -> H+ [mitochondria] + ornithine [cytosol]. HMR_5105, encoded by SLC25A15. PMID 14598172, 8132483.
- Na+ [extracellular] + ornithine [cytosol] + serine [extracellular] -> Na+ [cytosol] + ornithine [extracellular] + serine [cytosol]. HMR_5844, encoded by SLC7A6. PMID 14770309, 14770310.
- ornithine [extracellular] -> ornithine [cytosol]. HMR_5094, encoded by SLC7A1 or SLC7A2 or SLC38A4 or SLC7A3. PMID 14770310, 11004451, 15465786, 16082501, 17466261, 7718542, 10049700, 10072483, 10391915, 10574970, 11311135, 11389679, 11557028, 11564694, 11742812, 11827462, 12117417, 12824232, 14574404, 7690540, 9751058, 9759917, 12883891, 16288981, 1904693, 4424190, 6432599, 9868191.
- methionine [extracellular] + Na+ [extracellular] + ornithine [cytosol] -> methionine [cytosol] + Na+ [cytosol] + ornithine [extracellular]. HMR_5849, encoded by SLC7A6. PMID 14770309, 14770310.
- methionine [cytosol] + valine [extracellular] <-> methionine [extracellular] + valine [cytosol]. HMR_5519, encoded by SLC7A5. PMID 14770309, 14770310.
- methionine [cytosol] + threonine [extracellular] <-> methionine [extracellular] + threonine [cytosol]. HMR_5520, encoded by SLC7A5. PMID 14770309, 14770310.
- isoleucine [cytosol] + methionine [extracellular] <-> isoleucine [extracellular] + methionine [cytosol]. HMR_5522, encoded by SLC7A5. PMID 14770309, 14770310.
- isoleucine [cytosol] <-> isoleucine [extracellular]. HMR_5092, encoded by (SLC3A2 and SLC7A8) or SLC7A1 or SLC7A5 or SLC7A2 or SLC43A1 or SLC43A2 or SLC7A7 or LOC110192849 or LOC110192862 or SLC7A3 or LOC110192900. PMID 12930836, 16288981, 911815, 10049700, 10574970, 11389679, 11557028, 11564694, 12824232, 14574404.
- isoleucine [extracellular] + Na+ [extracellular] -> isoleucine [cytosol] + Na+ [cytosol]. HMR_5316, encoded by SLC6A19 or SLC6A15. PMID 12930836, 17322374.
- isoleucine [cytosol] + serine [extracellular] <-> isoleucine [extracellular] + serine [cytosol]. HMR_5511, encoded by SLC7A5. PMID 14770309, 14770310.
- isoleucine [cytosol] + tryptophan [extracellular] <-> isoleucine [extracellular] + tryptophan [cytosol]. HMR_5532, encoded by SLC7A5 or ENSPCIG00000030349 or ENSPCIG00000037339. PMID 14770309, 14770310.
- isoleucine [cytosol] + phenylalanine [extracellular] <-> isoleucine [extracellular] + phenylalanine [cytosol]. HMR_5541, encoded by SLC7A5 or ENSPCIG00000030349 or ENSPCIG00000037339. PMID 14770309, 14770310.
- isoleucine [cytosol] + tyrosine [extracellular] <-> isoleucine [extracellular] + tyrosine [cytosol]. HMR_5549, encoded by SLC7A5. PMID 14770309, 14770310.
- isoleucine [cytosol] + leucine [extracellular] <-> isoleucine [extracellular] + leucine [cytosol]. HMR_5562, encoded by SLC7A5. PMID 14770309, 14770310.
- isoleucine [cytosol] + proline [extracellular] <-> isoleucine [extracellular] + proline [cytosol]. HMR_5567, encoded by SLC7A5. PMID 14770309, 14770310.
- isoleucine [cytosol] + valine [extracellular] <-> isoleucine [extracellular] + valine [cytosol]. HMR_5574, encoded by SLC7A5. PMID 14770309, 14770310.
- isoleucine [cytosol] + threonine [extracellular] <-> isoleucine [extracellular] + threonine [cytosol]. HMR_5576, encoded by SLC7A5. PMID 14770309, 14770310.
- isoleucine [extracellular] + Na+ [extracellular] + serine [cytosol] -> isoleucine [cytosol] + Na+ [cytosol] + serine [extracellular]. HMR_5815, encoded by SLC7A6. PMID 14770309, 14770310.
- isoleucine [cytosol] + Na+ [extracellular] + serine [extracellular] -> isoleucine [extracellular] + Na+ [cytosol] + serine [cytosol]. HMR_5646, encoded by SLC7A5 or SLC7A6. PMID 14770309, 14770310.
- isoleucine [extracellular] + methionine [cytosol] + Na+ [extracellular] -> isoleucine [cytosol] + methionine [extracellular] + Na+ [cytosol]. HMR_5816, encoded by SLC7A6. PMID 14770309, 14770310.
- isoleucine [cytosol] + methionine [extracellular] + Na+ [extracellular] -> isoleucine [extracellular] + methionine [cytosol] + Na+ [cytosol]. HMR_5661, encoded by SLC7A5 or SLC7A6. PMID 14770309, 14770310.
- isoleucine [extracellular] + Na+ [extracellular] + tryptophan [cytosol] -> isoleucine [cytosol] + Na+ [cytosol] + tryptophan [extracellular]. HMR_5817, encoded by SLC7A6. PMID 14770309, 14770310.
- isoleucine [cytosol] + Na+ [extracellular] + tryptophan [extracellular] -> isoleucine [extracellular] + Na+ [cytosol] + tryptophan [cytosol]. HMR_5676, encoded by SLC7A5 or SLC7A6. PMID 14770309, 14770310.
- isoleucine [extracellular] + Na+ [extracellular] + phenylalanine [cytosol] -> isoleucine [cytosol] + Na+ [cytosol] + phenylalanine [extracellular]. HMR_5818, encoded by SLC7A6. PMID 14770309, 14770310.
- isoleucine [cytosol] + Na+ [extracellular] + phenylalanine [extracellular] -> isoleucine [extracellular] + Na+ [cytosol] + phenylalanine [cytosol]. HMR_5691, encoded by SLC7A6. PMID 14770309, 14770310.
- isoleucine [extracellular] + Na+ [extracellular] + tyrosine [cytosol] -> isoleucine [cytosol] + Na+ [cytosol] + tyrosine [extracellular]. HMR_5819, encoded by SLC7A6. PMID 14770309, 14770310.
- isoleucine [cytosol] + Na+ [extracellular] + tyrosine [extracellular] -> isoleucine [extracellular] + Na+ [cytosol] + tyrosine [cytosol]. HMR_5706, encoded by SLC7A6. PMID 14770309, 14770310.
- isoleucine [extracellular] + leucine [cytosol] + Na+ [extracellular] -> isoleucine [cytosol] + leucine [extracellular] + Na+ [cytosol]. HMR_5821, encoded by SLC7A6. PMID 14770309, 14770310.
- isoleucine [cytosol] + leucine [extracellular] + Na+ [extracellular] -> isoleucine [extracellular] + leucine [cytosol] + Na+ [cytosol]. HMR_5736, encoded by SLC7A6. PMID 14770309, 14770310.
- isoleucine [extracellular] + Na+ [extracellular] + proline [cytosol] -> isoleucine [cytosol] + Na+ [cytosol] + proline [extracellular]. HMR_5822, encoded by SLC7A6. PMID 14770309, 14770310.
- isoleucine [cytosol] + Na+ [extracellular] + proline [extracellular] -> isoleucine [extracellular] + Na+ [cytosol] + proline [cytosol]. HMR_5751, encoded by SLC7A6. PMID 14770309, 14770310.
- isoleucine [extracellular] + Na+ [extracellular] + valine [cytosol] -> isoleucine [cytosol] + Na+ [cytosol] + valine [extracellular]. HMR_5824, encoded by SLC7A6. PMID 14770309, 14770310.
- isoleucine [cytosol] + Na+ [extracellular] + valine [extracellular] -> isoleucine [extracellular] + Na+ [cytosol] + valine [cytosol]. HMR_5781, encoded by SLC7A6. PMID 14770309, 14770310.
- isoleucine [extracellular] + Na+ [extracellular] + threonine [cytosol] -> isoleucine [cytosol] + Na+ [cytosol] + threonine [extracellular]. HMR_5825, encoded by SLC7A6. PMID 14770309, 14770310.
- isoleucine [cytosol] + Na+ [extracellular] + threonine [extracellular] -> isoleucine [extracellular] + Na+ [cytosol] + threonine [cytosol]. HMR_5796, encoded by SLC7A6. PMID 14770309, 14770310.
- isoleucine [extracellular] + lysine [cytosol] + Na+ [extracellular] -> isoleucine [cytosol] + lysine [extracellular] + Na+ [cytosol]. HMR_5902, encoded by SLC7A6. PMID 14770309, 14770310.
- isoleucine [cytosol] + lysine [extracellular] -> isoleucine [extracellular] + lysine [cytosol]. HMR_5922, encoded by SLC3A1 and SLC7A6 and SLC7A9. PMID 14770309, 14770310.
- isoleucine [extracellular] + Na+ [extracellular] + ornithine [cytosol] -> isoleucine [cytosol] + Na+ [cytosol] + ornithine [extracellular]. HMR_5904, encoded by SLC7A6. PMID 14770309, 14770310.
- isoleucine [cytosol] + ornithine [extracellular] -> isoleucine [extracellular] + ornithine [cytosol]. HMR_5954, encoded by SLC3A1 and SLC7A6 and SLC7A9. PMID 14770309, 14770310.
- chloride [extracellular] + isoleucine [extracellular] + 2 Na+ [extracellular] -> chloride [cytosol] + isoleucine [cytosol] + 2 Na+ [cytosol]. HMR_9594, encoded by SLC6A9.
- isoleucine [cytosol] + H+ [inner mitochondria] -> H+ [mitochondria] + isoleucine [mitochondria]. HMR_5107, no gene assigned.
- isoleucine [cytosol] <-> isoleucine [mitochondria]. Transport of Isoleucine, Mitochondrial (EC 1.1.1.42), no gene assigned. PMID 11004451.
- chloride [extracellular] + isoleucine [extracellular] + Na+ [extracellular] -> chloride [cytosol] + isoleucine [cytosol] + Na+ [cytosol]. Iso-Leucine Transport by B0At3, encoded by CLTRN and SLC6A18.
- Na+ [extracellular] + ornithine [cytosol] + tryptophan [extracellular] -> Na+ [cytosol] + ornithine [extracellular] + tryptophan [cytosol]. HMR_5854, encoded by SLC7A6. PMID 14770309, 14770310.
- ornithine [extracellular] + serine [cytosol] -> ornithine [cytosol] + serine [extracellular]. HMR_5942, encoded by SLC3A1 and SLC7A6 and SLC7A9. PMID 14770309, 14770310.
- Na+ [extracellular] + ornithine [cytosol] + phenylalanine [extracellular] -> Na+ [cytosol] + ornithine [extracellular] + phenylalanine [cytosol]. HMR_5859, encoded by SLC7A6. PMID 14770309, 14770310.
- methionine [cytosol] + ornithine [extracellular] -> methionine [extracellular] + ornithine [cytosol]. HMR_5943, encoded by SLC3A1 and SLC7A6 and SLC7A9. PMID 14770309, 14770310.
- methionine [extracellular] + Na+ [extracellular] + serine [cytosol] -> methionine [cytosol] + Na+ [cytosol] + serine [extracellular]. HMR_5650, encoded by SLC7A5 or SLC7A6. PMID 14770309, 14770310.
- methionine [cytosol] + Na+ [extracellular] + serine [extracellular] -> methionine [extracellular] + Na+ [cytosol] + serine [cytosol]. HMR_5635, encoded by SLC7A5 or SLC7A6. PMID 14770309, 14770310.
- methionine [extracellular] + Na+ [extracellular] + tryptophan [cytosol] -> methionine [cytosol] + Na+ [cytosol] + tryptophan [extracellular]. HMR_5651, encoded by SLC7A5 or SLC7A6. PMID 14770309, 14770310.
- methionine [cytosol] + Na+ [extracellular] + tryptophan [extracellular] -> methionine [extracellular] + Na+ [cytosol] + tryptophan [cytosol]. HMR_5666, encoded by SLC7A5 or SLC7A6. PMID 14770309, 14770310.
- methionine [extracellular] + Na+ [extracellular] + phenylalanine [cytosol] -> methionine [cytosol] + Na+ [cytosol] + phenylalanine [extracellular]. HMR_5652, encoded by SLC7A5 or SLC7A6. PMID 14770309, 14770310.
- methionine [cytosol] + Na+ [extracellular] + phenylalanine [extracellular] -> methionine [extracellular] + Na+ [cytosol] + phenylalanine [cytosol]. HMR_5681, encoded by SLC7A6. PMID 14770309, 14770310.
- methionine [extracellular] + Na+ [extracellular] + tyrosine [cytosol] -> methionine [cytosol] + Na+ [cytosol] + tyrosine [extracellular]. HMR_5653, encoded by SLC7A5 or SLC7A6. PMID 14770309, 14770310.
- methionine [cytosol] + Na+ [extracellular] + tyrosine [extracellular] -> methionine [extracellular] + Na+ [cytosol] + tyrosine [cytosol]. HMR_5696, encoded by SLC7A6. PMID 14770309, 14770310.
- leucine [cytosol] + methionine [extracellular] + Na+ [extracellular] -> leucine [extracellular] + methionine [cytosol] + Na+ [cytosol]. HMR_5655, encoded by SLC7A5 or SLC7A6. PMID 14770309, 14770310.
- leucine [extracellular] + Na+ [extracellular] + serine [cytosol] -> leucine [cytosol] + Na+ [cytosol] + serine [extracellular]. HMR_5725, encoded by SLC7A6. PMID 14770309, 14770310.
- leucine [cytosol] + Na+ [extracellular] + serine [extracellular] -> leucine [extracellular] + Na+ [cytosol] + serine [cytosol]. HMR_5640, encoded by SLC7A5 or SLC7A6. PMID 14770309, 14770310.
- leucine [extracellular] + methionine [cytosol] + Na+ [extracellular] -> leucine [cytosol] + methionine [extracellular] + Na+ [cytosol]. HMR_5726, encoded by SLC7A6. PMID 14770309, 14770310.
- leucine [cytosol] + Na+ [extracellular] + tryptophan [extracellular] -> leucine [extracellular] + Na+ [cytosol] + tryptophan [cytosol]. HMR_5670, encoded by SLC7A5 or SLC7A6. PMID 14770309, 14770310.
- leucine [extracellular] + Na+ [extracellular] + tryptophan [cytosol] -> leucine [cytosol] + Na+ [cytosol] + tryptophan [extracellular]. HMR_5727, encoded by SLC7A6. PMID 14770309, 14770310.
- leucine [cytosol] + Na+ [extracellular] + phenylalanine [extracellular] -> leucine [extracellular] + Na+ [cytosol] + phenylalanine [cytosol]. HMR_5685, encoded by SLC7A6. PMID 14770309, 14770310.
- leucine [extracellular] + Na+ [extracellular] + phenylalanine [cytosol] -> leucine [cytosol] + Na+ [cytosol] + phenylalanine [extracellular]. HMR_5728, encoded by SLC7A6. PMID 14770309, 14770310.
- leucine [cytosol] + Na+ [extracellular] + tyrosine [extracellular] -> leucine [extracellular] + Na+ [cytosol] + tyrosine [cytosol]. HMR_5700, encoded by SLC7A6. PMID 14770309, 14770310.
- leucine [extracellular] + Na+ [extracellular] + tyrosine [cytosol] -> leucine [cytosol] + Na+ [cytosol] + tyrosine [extracellular]. HMR_5729, encoded by SLC7A6. PMID 14770309, 14770310.
- leucine [cytosol] + Na+ [extracellular] + proline [extracellular] -> leucine [extracellular] + Na+ [cytosol] + proline [cytosol]. HMR_5746, encoded by SLC7A6. PMID 14770309, 14770310.
- leucine [extracellular] + Na+ [extracellular] + proline [cytosol] -> leucine [cytosol] + Na+ [cytosol] + proline [extracellular]. HMR_5731, encoded by SLC7A6. PMID 14770309, 14770310.
- leucine [cytosol] + Na+ [extracellular] + valine [extracellular] -> leucine [extracellular] + Na+ [cytosol] + valine [cytosol]. HMR_5776, encoded by SLC7A6. PMID 14770309, 14770310.
- leucine [extracellular] + Na+ [extracellular] + valine [cytosol] -> leucine [cytosol] + Na+ [cytosol] + valine [extracellular]. HMR_5733, encoded by SLC7A6. PMID 14770309, 14770310.
- leucine [cytosol] + Na+ [extracellular] + threonine [extracellular] -> leucine [extracellular] + Na+ [cytosol] + threonine [cytosol]. HMR_5791, encoded by SLC7A6. PMID 14770309, 14770310.
- leucine [extracellular] + Na+ [extracellular] + threonine [cytosol] -> leucine [cytosol] + Na+ [cytosol] + threonine [extracellular]. HMR_5734, encoded by SLC7A6. PMID 14770309, 14770310.
- leucine [cytosol] + lysine [extracellular] -> leucine [extracellular] + lysine [cytosol]. HMR_5916, encoded by SLC3A1 and SLC7A6 and SLC7A9. PMID 14770309, 14770310.
- leucine [extracellular] + lysine [cytosol] + Na+ [extracellular] -> leucine [cytosol] + lysine [extracellular] + Na+ [cytosol]. HMR_5872, encoded by SLC7A6. PMID 14770309, 14770310.
- leucine [cytosol] + ornithine [extracellular] -> leucine [extracellular] + ornithine [cytosol]. HMR_5948, encoded by SLC3A1 and SLC7A6 and SLC7A9. PMID 14770309, 14770310.
- leucine [extracellular] + Na+ [extracellular] + ornithine [cytosol] -> leucine [cytosol] + Na+ [cytosol] + ornithine [extracellular]. HMR_5874, encoded by SLC7A6. PMID 14770309, 14770310.
- leucine [cytosol] + H+ [inner mitochondria] -> H+ [mitochondria] + leucine [mitochondria]. HMR_5109, no gene assigned.
- leucine [cytosol] <-> leucine [mitochondria]. Transport of L-Leucine, Mitochondrial (EC 1.1.1.28), no gene assigned. PMID 11004451.
- L-dopa [extracellular] + leucine [cytosol] -> L-dopa [cytosol] + leucine [extracellular]. Transport of 3, 4-Dihydroxy-L-Phenylalanine by Lat1 in Association with 4F2Hc, Across the Apical Surface of the Membranes, encoded by SLC7A5 and SLC3A2. PMID 19035290, 12634921, 11901210.
- L-dopa [cytosol] <-> L-dopa [extracellular]. HMR_8081, encoded by SLC16A10.
- chloride [extracellular] + leucine [extracellular] + 2 Na+ [extracellular] -> chloride [cytosol] + leucine [cytosol] + 2 Na+ [cytosol]. HMR_9595, encoded by SLC6A9.
- cystine [extracellular] + leucine [cytosol] -> cystine [cytosol] + leucine [extracellular]. Transport of L-Cystine in Exchange of L-Leucine by B0, +At Transporter, encoded by SLC3A1 and SLC7A9. PMID 10958334, 19184091, 18195088, 11546643.
- leucine [cytosol] + kynurenine [extracellular] <-> kynurenine [cytosol] + leucine [extracellular]. Transport of L-Kynurenine (EC 5.1.3.1), encoded by SLC43A1.
- kynurenine [extracellular] <-> kynurenine [cytosol]. Transport of L-Kynurenine, encoded by SLC43A1 or SLC43A2.
- phenylalanine [cytosol] + kynurenine [extracellular] <-> kynurenine [cytosol] + phenylalanine [extracellular]. Transport of L-Kynurenine, encoded by SLC7A8.
- phenylalanine [cytosol] <-> phenylalanine [extracellular]. HMR_5082, encoded by (SLC3A2 and SLC7A8) or SLC7A1 or SLC7A5 or SLC7A2 or SLC43A1 or SLC43A2 or SLC7A7 or SLC16A10 or LOC110192849 or LOC110192862 or SLC7A3 or LOC110192900. PMID 12930836, 16288981, 911815, 10049700, 10574970, 11389679, 11557028, 11564694, 12824232, 14574404.
- Na+ [extracellular] + phenylalanine [extracellular] -> Na+ [cytosol] + phenylalanine [cytosol]. HMR_5319, encoded by SLC6A19 or SLC7A1 or SLC7A2 or SLC38A4 or SLC38A2 or SLC7A3.
- phenylalanine [cytosol] + serine [extracellular] <-> phenylalanine [extracellular] + serine [cytosol]. HMR_5502, encoded by SLC7A5. PMID 14770309, 14770310.
- phenylalanine [cytosol] + tryptophan [extracellular] <-> phenylalanine [extracellular] + tryptophan [cytosol]. HMR_5523, encoded by SLC7A5. PMID 14770309, 14770310.
- phenylalanine [cytosol] + tyrosine [extracellular] <-> phenylalanine [extracellular] + tyrosine [cytosol]. HMR_5533, encoded by SLC7A5 or ENSPCIG00000030349 or ENSPCIG00000037339. PMID 14770309, 14770310.
- phenylalanine [cytosol] + proline [extracellular] <-> phenylalanine [extracellular] + proline [cytosol]. HMR_5536, encoded by SLC7A5 or ENSPCIG00000030349 or ENSPCIG00000037339. PMID 14770309, 14770310.
- phenylalanine [cytosol] + valine [extracellular] <-> phenylalanine [extracellular] + valine [cytosol]. HMR_5538, encoded by SLC7A5 or ENSPCIG00000030349 or ENSPCIG00000037339. PMID 14770309, 14770310.
- phenylalanine [cytosol] + threonine [extracellular] <-> phenylalanine [extracellular] + threonine [cytosol]. HMR_5539, encoded by SLC7A5 or ENSPCIG00000030349 or ENSPCIG00000037339. PMID 14770309, 14770310.
- Na+ [extracellular] + phenylalanine [extracellular] + serine [cytosol] -> Na+ [cytosol] + phenylalanine [cytosol] + serine [extracellular]. HMR_5680, encoded by SLC7A6. PMID 14770309, 14770310.
- Na+ [extracellular] + phenylalanine [cytosol] + serine [extracellular] -> Na+ [cytosol] + phenylalanine [extracellular] + serine [cytosol]. HMR_5637, encoded by SLC7A5 or SLC7A6. PMID 14770309, 14770310.
- Na+ [extracellular] + phenylalanine [extracellular] + tryptophan [cytosol] -> Na+ [cytosol] + phenylalanine [cytosol] + tryptophan [extracellular]. HMR_5682, encoded by SLC7A6. PMID 14770309, 14770310.
- Na+ [extracellular] + phenylalanine [cytosol] + tryptophan [extracellular] -> Na+ [cytosol] + phenylalanine [extracellular] + tryptophan [cytosol]. HMR_5667, encoded by SLC7A5 or SLC7A6. PMID 14770309, 14770310.
- Na+ [extracellular] + phenylalanine [extracellular] + tyrosine [cytosol] -> Na+ [cytosol] + phenylalanine [cytosol] + tyrosine [extracellular]. HMR_5683, encoded by SLC7A6. PMID 14770309, 14770310.
- Na+ [extracellular] + phenylalanine [cytosol] + tyrosine [extracellular] -> Na+ [cytosol] + phenylalanine [extracellular] + tyrosine [cytosol]. HMR_5698, encoded by SLC7A6. PMID 14770309, 14770310.
- Na+ [extracellular] + phenylalanine [extracellular] + proline [cytosol] -> Na+ [cytosol] + phenylalanine [cytosol] + proline [extracellular]. HMR_5686, encoded by SLC7A6. PMID 14770309, 14770310.
- Na+ [extracellular] + phenylalanine [cytosol] + proline [extracellular] -> Na+ [cytosol] + phenylalanine [extracellular] + proline [cytosol]. HMR_5743, encoded by SLC7A6. PMID 14770309, 14770310.
- Na+ [extracellular] + phenylalanine [extracellular] + valine [cytosol] -> Na+ [cytosol] + phenylalanine [cytosol] + valine [extracellular]. HMR_5688, encoded by SLC7A6. PMID 14770309, 14770310.
- Na+ [extracellular] + phenylalanine [cytosol] + valine [extracellular] -> Na+ [cytosol] + phenylalanine [extracellular] + valine [cytosol]. HMR_5773, encoded by SLC7A6. PMID 14770309, 14770310.
- Na+ [extracellular] + phenylalanine [extracellular] + threonine [cytosol] -> Na+ [cytosol] + phenylalanine [cytosol] + threonine [extracellular]. HMR_5689, encoded by SLC7A6. PMID 14770309, 14770310.
- Na+ [extracellular] + phenylalanine [cytosol] + threonine [extracellular] -> Na+ [cytosol] + phenylalanine [extracellular] + threonine [cytosol]. HMR_5788, encoded by SLC7A6. PMID 14770309, 14770310.
- lysine [cytosol] + Na+ [extracellular] + phenylalanine [extracellular] -> lysine [extracellular] + Na+ [cytosol] + phenylalanine [cytosol]. HMR_5857, encoded by SLC7A6. PMID 14770309, 14770310.
- lysine [extracellular] + serine [cytosol] -> lysine [cytosol] + serine [extracellular]. HMR_5910, encoded by SLC3A1 and SLC7A6 and SLC7A9. PMID 14770309, 14770310.
- lysine [cytosol] + Na+ [extracellular] + serine [extracellular] -> lysine [extracellular] + Na+ [cytosol] + serine [cytosol]. HMR_5842, encoded by SLC3A1 or SLC7A6 or SLC7A7. PMID 14770309, 14770310.
- lysine [extracellular] + methionine [cytosol] -> lysine [cytosol] + methionine [extracellular]. HMR_5911, encoded by SLC3A1 and SLC7A6 and SLC7A9. PMID 14770309, 14770310.

Subsystem: Transport reactions